2q13 copy number variation syndrome
Equus caballus pathway, WikiPathways WP5222
This pathway was inferred from Homo sapiens pathway WP5222.gpml (WP5222_r142546) with a 81.0% conversion rate.
Classified as: disease pathway; chromosomal duplication syndrome; chromosomal deletion syndrome

The 2q13 copy number variation syndrome can result in the loss of up to 25 protein-coding genes. Patients with 2q13 deletions and duplications had abnormal head size and dysmorphic features (DOI: 10.1002/ajmg.a.37269). 2q13 duplications also caused developmental delay. The abnormal head size in 2q13 could be explained by the changes in FBLN7 gene (DOI: 10.1002/ajmg.a.37269). At the same time, neuropsychiatric impairment in 2q13 may be associated with BCL2L11, ANAPC1, SLC1A1 and MERTK alterations (DOI: 10.1002/ajmg.b.32236).

Interactions (the order is not curated; it follows the arrows of the diagram):
1. LGALS3 [extracelullar space] stimulates MERTK (Mouse cell lines used; PMID 21792939)
2. MERTK => MERTK (PMID 16737840)
3. MERTK stimulates STAT1 (PMID 18421305)
4. STAT1 -| SOCS3 (PMID 18421305)
5. STAT1 -| SOCS1 (PMID 18421305)
6. SOCS3 stimulates innate immune response
7. SOCS1 stimulates innate immune response
8. TULP1 (TEAD3) [extracelullar space] stimulates MERTK (PMID 20978472)
9. GAS6 [extracelullar space] stimulates MERTK (PMID 9160883)
10. ACOXL binds FAD:ACOXL complex (dashed line)
11. FAD:ACOXL complex stimulates [Peroxisomal lipid metabolism] [peroxisome] (PMID 8387517, 8943006)
12. BCL2L11 stimulates [Apoptosis] (PMID 9430630, 11997495, 11734221, 15147734, 14764673)
13. ANAPC1 binds APC/C complex (PMID 25043029)
14. APC/C complex -> [Regulation of mitotic cell cycle] (PMID 18485873, 11285280, 12070128)
15. FBLN7 binds extracellular matrix (dashed line)
16. extracellular matrix stimulates odontoblast (dashed line; PMID 32429873)
17. odontoblast -> Teeth development
18. ZC3H8 -| GATA3 (dashed line; Murine study; PMID 12077251)
19. ZC3H8 binds transcription elongation factor complex (Drosophila and mammalian systems used; PMID 23932780)
20. transcription elongation factor complex stimulates snRNA transcription by RNA polymerase II (PMID 16239144, 9765293, 24997600, 24097444)
21. ZC3H6 => Exact function unknown
22. RGPD8 -> Exact function unknown
23. GRB2 binds MERTK (PMID 16737840)
24. PLCG2 binds MERTK (PMID 16737840)
25. Endosome -> AG (catalysed by TMEM87B; PMID 26157166)
26. MAPK1 => MAPK1 (catalysed by MERTK; PMID 16737840)
27. PTK2 => PTK2 (catalysed by MERTK; PMID 16737840)
28. RAC1 => RAC1 (catalysed by MERTK; PMID 16737840)
29. RAC1 stimulates actin cytoskeleton reorganization (PMID 16737840)
30. FILIPPI SYNDROME; FLPIS is linked to CKAP2L (PMID 25439729)
31. CKAP2L binds microtubule (Mice were used; PMID 24260314, 25439729)
32. microtubule stimulates mitotic spindle assembly
33. macrophage -> IL1A (KSN nude mice were used; PMID 20081871, 24924428)
34. IL1A stimulates IL2 (PMID 20081871)
35. IL1A stimulates [IL-1 signaling pathway]
36. IL2 stimulates immature T cell proliferation in thymus (PMID 30089912)
37. IL2 stimulates B cell proliferation (PMID 30089912)
38. SLC20A1 drives transcription or translation of SLC20A1
39. NT5DC4 -> Exact function unknown
40. IL37 -| IL1B (PMID 29805973)
41. IL37 -| IL1RN (PMID 29805973)
42. IL37 -| IL1A (PMID 29805973)
43. IL37 -| CSF1 (PMID 29805973)
44. IL37 -| CSF2 (PMID 29805973)
45. IL37 stimulates Anti-inflammatory cytokines (PMID 29805973)
46. IL37 -| IL23A (PMID 29805973)
47. IL37 -| CXCL13 (PMID 29805973)
48. IL37 -| dendritic cell (PMID 29805973)
49. IL37 -| IL6 (PMID 29805973)
50. IL1B stimulates [IL-1 signaling pathway] (PMID 10653850)
51. IL1RN -| IL1R1:IL1RAP complex (PMID 29773033)
52. IL1R1:IL1RAP complex stimulates [IL-1 signaling pathway]
53. IL36G binds IL1RL2 (IL36R):IL1RAP complex (PMID 32026417)
54. IL36G binds IL36RN (PMID 32026417)
55. IL1RL2 (IL36R):IL1RAP complex stimulates [MAPK cascade] (PMID 32026417)
56. IL1RL2 (IL36R):IL1RAP complex stimulates [Canonical NF-kB pathway] (PMID 32026417)
57. [Canonical NF-kB pathway] -> Epithelial inflammatory response
58. IL36RN stimulates [MAPK cascade] (PMID 32026417)
59. IL36RN stimulates [Canonical NF-kB pathway] (PMID 32026417)
60. IL36A binds IL1RL2 (IL36R):IL1RAP complex (PMID 32026417)
61. IL36A binds IL36RN (PMID 32026417)
62. IL1F10 (IL38) -> immunomodulation (PMID 34830435)
63. TTL stimulates [Carboxyterminal post-translational modifications of tubulin] (Rat brains were used; PMID 25908662, 23358242)
64. POLR1B binds POLR2L:POLR2K:POLR1D:POLR1A:POLR2H:RNA pol I holoenzyme:POLR2F:POLR1E:POLR1G:POLR1C:POLR2E:POLR1H:POLR1B:POLR1F complex (Rat, yeast, mouse, Saccharomyces cerevisiae and bacterial pol were used; PMID 16809778, 10471742, 27418187, 8921381, 9422795)
65. POLR2L:POLR2K:POLR1D:POLR1A:POLR2H:RNA pol I holoenzyme:POLR2F:POLR1E:POLR1G:POLR1C:POLR2E:POLR1H:POLR1B:POLR1F complex stimulates [RNA Polymerase I Transcription] (PMID 18194663, 14969726)
66. CHCHD5 -> [Mitochondrial protein import] (PMID 16185709)
67. IL36B binds IL1RL2 (IL36R):IL1RAP complex (PMID 32026417)
68. IL36B binds IL36RN (PMID 32026417)
69. IL36RN -| IL1RL2 (IL36R):IL1RAP complex (PMID 32026417)
70. ARF6:GDP complex => ARF6:GTP complex (catalysed by PSD4; PMID 12082148)
71. ARL14:GDP complex => ARL14:GTP complex (catalysed by PSD4; PMID 11050434)
72. GDP:proteins complex => proteins:GTP complex (catalysed by PSD4; PMID 24275569)
73. Na⁺ [extracellular] is linked to Na⁺ [cell] (catalysed by SLC20A1; PMID 16790504, 15641067, 19726692, 10516278, 21586110)
74. Pi [extracellular] is linked to Pi [cell] (catalysed by SLC20A1; PMID 16790504, 15641067, 19726692, 10516278, 21586110)

Also drawn, without a connecting line: RPL5P9; MIR4435-1HG; RPS14P4; MIR4435-2; MIR4435-1; MIR4771-1; MIR4771-2; RN7SL297P; HMGN2P23; RNU6-1180P

Genes and proteins (60): IL36RN, POLR2L, SOCS3, TEAD3, IL2, CSF1, POLR2K, NT5DC4, IL23A, BCL2L11, IL1B, MERTK, CKAP2L, TTL, GATA3, POLR1D, IL1RN, IL36G, IL38, POLR1A, GRB2, POLR1B, CXCL13, IL1A, PTK2, ANAPC1, GAS6, ACOXL, IL1R1, SOCS1, LGALS3, CSF2, PSD4, POLR2H, FBLN7, IL36R, IL1RAP, POLR2F, TMEM87B, SLC20A1, POLR1E, CHCHD5, POLR1G, IL36A, POLR1C, IL37, MAPK1, PLCG2, ARF6, POLR2E, POLR1H, ZC3H6, ZC3H8, IL6, ARL14, RAC1, IL36B, STAT1, POLR1F, FILIPPI SYNDROME; FLPIS

Metabolites: Pi, GDP, FAD, Na⁺, proteins, GTP

Linked pathways: Regulation of mitotic cell cycle; IL-1 signaling pathway; Canonical NF-kB pathway; Apoptosis; MAPK cascade; Mitochondrial protein import; Carboxyterminal post-translational modifications of tubulin; RNA Polymerase I Transcription; Peroxisomal lipid metabolism
Diagram labels: Extracelullar space; Chr2:111,490,116; Legend; Gene or gene product; Metabolite; Peroxisome; MicroRNA or other RNA gene; Pseudogene; Pathway; Binding; Conversion; Stimulation of enzyme or gene leading to its activation or expression; Catalysis of compound by enzyme; Inhibition of function or process; Transcription-translation of gene; Unclear interaction mechanism or unclear intermediates; Chr2:113,966,973; Translocation; Complex; Phosphorylated protein; Associated neuropathology; Extracellular; Cell
References:
- Prota AE et al. (2013) Structural basis of tubulin tyrosination by tubulin tyrosine ligase. J Cell Biol. PMID 23358242
- Geley S et al. (2001) Anaphase-promoting complex/cyclosome-dependent proteolysis of human cyclin A starts at the beginning of mitosis and is not subject to the spindle assembly checkpoint. J Cell Biol. PMID 11285280
- Derrien V et al. (2002) A conserved C-terminal domain of EFA6-family ARF6-guanine nucleotide exchange factors induces lengthening of microvilli-like membrane protrusions. J Cell Sci. PMID 12082148
- Hofmann S et al. (2005) Functional and mutational characterization of human MIA40 acting during import into the mitochondrial intermembrane space. J Mol Biol. PMID 16185709
- Chang LF et al. (2014) Molecular architecture and mechanism of the anaphase-promoting complex. Nature. PMID 25043029
- Baumgart E et al. (1996) Molecular characterization of the human peroxisomal branched-chain acyl-CoA oxidase: cDNA cloning, chromosomal assignment, tissue distribution, and evidence for the absence of the protein in Zellweger syndrome. Proc Natl Acad Sci U S A. PMID 8943006
- Bøttger P et al. (2006) Characterization of transport mechanisms and determinants critical for Na+-dependent Pi symport of the PiT family paralogs human PiT1 and PiT2. Am J Physiol Cell Physiol. PMID 16790504
- Beck L et al. (2009) Identification of a novel function of PiT1 critical for cell proliferation and independent of its phosphate transport activity. J Biol Chem. PMID 19726692
- Seither P et al. (1996) Molecular cloning of RPA2, the gene encoding the second largest subunit of mouse RNA polymerase I. Genomics. PMID 8921381
- Hu D et al. (2013) The little elongation complex functions at initiation and elongation phases of snRNA gene transcription. Mol Cell. PMID 23932780
- Hagting A et al. (2002) Human securin proteolysis is controlled by the spindle checkpoint and reveals when the APC/C switches from activation by Cdc20 to Cdh1. J Cell Biol. PMID 12070128
- Hafizi S et al. (2006) Signalling and functional diversity within the Axl subfamily of receptor tyrosine kinases. Cytokine Growth Factor Rev. PMID 16737840
- Sims JE et al. (2010) The IL-1 family: regulators of immunity. Nat Rev Immunol. PMID 20081871
- Comai L (2004) Mechanism of RNA polymerase I transcription. Adv Protein Chem. PMID 14969726
- Costain G et al. (2014) Adult neuropsychiatric expression and familial segregation of 2q13 duplications. Am J Med Genet B Neuropsychiatr Genet. PMID 24807792
- Tominaga K et al. (2000) IL-12 synergizes with IL-18 or IL-1beta for IFN-gamma production from human T cells. Int Immunol. PMID 10653850
- O'Connor L et al. (1998) Bim: a novel member of the Bcl-2 family that promotes apoptosis. EMBO J. PMID 9430630
- Lemke G et al. (2008) Immunobiology of the TAM receptors. Nat Rev Immunol. PMID 18421305
- Barisic M et al. (2015) Mitosis. Microtubule detyrosination guides chromosomes during mitosis. Science. PMID 25908662
- Marani M et al. (2002) Identification of novel isoforms of the BH3 domain protein Bim which directly activate Bax to trigger apoptosis. Mol Cell Biol. PMID 11997495
- Fernandes I et al. (1999) NaPO(4) cotransport type III (PiT1) expression in human embryonic kidney cells and regulation by PTH. Am J Physiol. PMID 10516278
- Mouhamad S et al. (2004) B cell receptor-mediated apoptosis of human lymphocytes is associated with a new regulatory pathway of Bim isoform expression. J Immunol. PMID 14764673
- O'Reilly D et al. (2014) Human snRNA genes use polyadenylation factors to promote efficient transcription termination. Nucleic Acids Res. PMID 24097444
- Hwang ES et al. (2002) Transcriptional regulation of GATA-3 by an intronic regulatory region and fetal liver zinc finger protein 1. J Immunol. PMID 12077251
- Spolski R et al. (2018) Biology and regulation of IL-2: from molecular mechanisms to human therapy. Nat Rev Immunol. PMID 30089912
- Chen J et al. (1997) Identification of Gas6 as a ligand for Mer, a neural cell adhesion molecule related receptor tyrosine kinase implicated in cellular transformation. Oncogene. PMID 9160883
- Riley KN et al. (2015) Recurrent deletions and duplications of chromosome 2q11.2 and 2q13 are associated with variable outcomes. Am J Med Genet A. PMID 26227573
- Hannan RD et al. (1999) Identification of a mammalian RNA polymerase I holoenzyme containing components of the DNA repair/replication system. Nucleic Acids Res. PMID 10471742
- Chakraborty P et al. (2020) The role of adhesion protein Fibulin7 in development and diseases. Mol Med. PMID 32429873
- Archambault J et al. (1998) FCP1, the RAP74-interacting subunit of a human protein phosphatase that dephosphorylates the carboxyl-terminal domain of RNA polymerase IIO. J Biol Chem. PMID 9765293
- Chen JZ et al. (2004) Over-expression of Bim alpha3, a novel isoform of human Bim, result in cell apoptosis. Int J Biochem Cell Biol. PMID 15147734
- Lennard AC (2017) lnterleukin-1 Receptor Antagonist. Crit Rev Immunol. PMID 29773033
- Baillat D et al. (2005) Integrator, a multiprotein mediator of small nuclear RNA processing, associates with the C-terminal repeat of RNA polymerase II. Cell. PMID 16239144
- Panov KI et al. (2006) RNA polymerase I-specific subunit CAST/hPAF49 has a role in the activation of transcription by upstream binding factor. Mol Cell Biol. PMID 16809778
- Hannan RD et al. (1998) Affinity purification of mammalian RNA polymerase I. Identification of an associated kinase. J Biol Chem. PMID 9422795
- Wen L et al. (2008) Efficient protein expression from the endogenous RNA polymerase I promoter using a human ribosomal DNA targeting vector. Biochem Biophys Res Commun. PMID 18194663
- Zhou L et al. (2021) Interleukin-36: Structure, Signaling and Function. Adv Exp Med Biol. PMID 32026417
- Hirata T et al. (2015) Post-Golgi anterograde transport requires GARP-dependent endosome-to-TGN retrograde transport. Mol Biol Cell. PMID 26157166
- Bøttger P et al. (2011) Mapping of the minimal inorganic phosphate transporting unit of human PiT2 suggests a structure universal to PiT-related proteins from all kingdoms of life. BMC Biochem. PMID 21586110
- U M et al. (2001) Molecular cloning and characterization of six novel isoforms of human Bim, a member of the proapoptotic Bcl-2 family. FEBS Lett. PMID 11734221
- Ni Z et al. (2014) RPRD1A and RPRD1B are human RNA polymerase II C-terminal domain scaffolds for Ser5 dephosphorylation. Nat Struct Mol Biol. PMID 24997600
- Bian Y et al. (2014) An enzyme assisted RP-RPLC approach for in-depth analysis of human liver phosphoproteome. J Proteomics. PMID 24275569
- Hussain MS et al. (2014) Mutations in CKAP2L, the human homolog of the mouse Radmis gene, cause Filippi syndrome. Am J Hum Genet. PMID 25439729
- Jin L et al. (2008) Mechanism of ubiquitin-chain formation by the human anaphase-promoting complex. Cell. PMID 18485873
- Watari K et al. (2014) Tumor-derived interleukin-1 promotes lymphangiogenesis and lymph node metastasis through M2-type macrophages. PLoS One. PMID 24924428
- Caberoy NB et al. (2012) Galectin-3 is a new MerTK-specific eat-me signal. J Cell Physiol. PMID 21792939
- Pilsl M et al. (2016) Structure of the initiation-competent RNA polymerase I and its implication for transcription. Nat Commun. PMID 27418187
- Vanhove GF et al. (1993) The CoA esters of 2-methyl-branched chain fatty acids and of the bile acid intermediates di- and trihydroxycoprostanic acidsare oxidized by one single peroxisomal branched chain acyl-CoA oxidase in human liver and kidney. J Biol Chem. PMID 8387517
- Caberoy NB et al. (2010) Tubby and tubby-like protein 1 are new MerTK ligands for phagocytosis. EMBO J. PMID 20978472
- Cecil DL et al. (2005) Role of interleukin-8 in PiT-1 expression and CXCR1-mediated inorganic phosphate uptake in chondrocytes. Arthritis Rheum. PMID 15641067
- Yumoto T et al. (2013) Radmis, a novel mitotic spindle protein that functions in cell division of neural progenitors. PLoS One. PMID 24260314
- Jia H et al. (2018) Reviews of Interleukin-37: Functions, Receptors, and Roles in Diseases. Biomed Res Int. PMID 29805973
- Jackson TR et al. (2000) Cytohesins and centaurins: mediators of PI 3-kinase-regulated Arf signaling. Trends Biochem Sci. PMID 11050434
- Esmaeilzadeh A et al. (2021) Immunobiological Properties and Clinical Applications of Interleukin-38 for Immune-Mediated Disorders: A Systematic Review Study. Int J Mol Sci. PMID 34830435